EMBL GEMs Leptospirillum ferriphilum ML 04: Inorganic Ion Transport and Metabolism
Organism: Leptospirillum ferriphilum ML 04
24 reactions and 13 genes.
The model file names no subsystems; reactions are grouped by the subsystem or pathway that their identifiers have in BiGG, VMH, KEGG or MetaCyc, so a group may be only a fragment of its pathway.

reaction | equation | compartment | EC | gene rule | PMID
CAt6pp: Calcium / sodium antiporter (1:1) | Calcium [cytosol] + Sodium [periplasm] <-> Sodium [cytosol] + Calcium [periplasm] | several | - | - | -
CLt3_2pp: Chloride transport out via proton antiport (2:1) (periplasm) | H+ [cytosol] + 2 Chloride [periplasm] -> 2 Chloride [cytosol] + H+ [periplasm] | several | - | LFTS_RS03335 [WP_014961359_1] | -
FDMO2: FMNH2-dependent monooxygenase (methanesulfonate) | Reduced FMN + Methanesulfonate + O2 -> Formaldehyde + FMN + H+ + H2O + Sulfite | cytosol | 1.14.14.5 | - | -
FEENTERabcpp: Fe-enterobactin transport via ABC system (periplasm) | ATP [cytosol] + H2O [cytosol] + Fe-enterobactin [periplasm] -> ADP [cytosol] + Fe-enterobactin [cytosol] + H+ [cytosol] + Phosphate [cytosol] | several | 3.6.3.34 | - | -
FEENTERR1: Fe-enterobactin reduction (Fe(III)-unloading) | FADH2 + 2 Fe-enterobactin -> 2 Enterochelin + FAD + 2 Fe2+ + 2 H+ | cytosol | - | - | -
FE2t3pp: Iron (Fe+2) transport out via proton antiport (periplasm) | Fe2+ [cytosol] + H+ [periplasm] -> H+ [cytosol] + Fe2+ [periplasm] | several | - | WP_014960648.1 | -
FE2abcpp: Iron (II) transport via ABC system (periplasm) | ATP [cytosol] + H2O [cytosol] + Fe2+ [periplasm] -> ADP [cytosol] + Fe2+ [cytosol] + H+ [cytosol] + Phosphate [cytosol] | several | - | WP_014959900.1 or WP_014960920.1 | -
FEENTERtex: Enterochelin transport (secretion periplasm) | Enterochelin [periplasm] + H+ [periplasm] -> H+ [cytosol] + Enterochelin [extracellular space] | several | - | WP_014960924.1 | -
Kt2pp: Potassium transport in via proton symport (periplasm) | H+ [periplasm] + Potassium [periplasm] -> H+ [cytosol] + Potassium [cytosol] | several | - | WP_014961712.1 | -
MG2tpp: Magnesium (+2) transport in via diffusion | Magnesium [periplasm] -> Magnesium [cytosol] | several | - | - | -
MN2t3pp: Manganese (Mn+2) transport out via proton antiport (periplasm) | Mn2+ [cytosol] + H+ [periplasm] -> H+ [cytosol] + Mn2+ [periplasm] | several | - | WP_014960648.1 | -
NAt3pp: Sodium transport out via proton antiport (cytoplasm to periplasm) | Sodium [cytosol] + H+ [periplasm] -> H+ [cytosol] + Sodium [periplasm] | several | - | WP_014960212.1 | -
NH4tpp: Ammonia reversible transport (periplasm) | Ammonium [periplasm] <-> Ammonium [cytosol] | several | - | LFTS_RS09185 [WP_014960129_1] (can also be spontaneous) | -
NI2t3pp: Nickle (Ni+2) transport out via proton antiport (periplasm) | Nickel [cytosol] + H+ [periplasm] -> H+ [cytosol] + Nickel [periplasm] | several | - | WP_014960648.1 | -
PIuabcpp: Phosphate transport via ABC system (uptake, periplasm) | ATP [cytosol] + H2O [cytosol] + Phosphate [periplasm] -> ADP [cytosol] + H+ [cytosol] + 2 Phosphate [cytosol] | several | 3.6.3.27 | WP_014961945.1 and WP_014961946.1 and WP_014961947.1 and WP_014962148.1 | -
SO4t2pp: Sulfate transport in via proton symport (periplasm to cytoplasm) | H+ [periplasm] + Sulfate [periplasm] -> H+ [cytosol] + Sulfate [cytosol] | several | - | - | -
CD2t3pp: Cadmium (Cd+2) transport out via proton antiport (periplasm) | Cadmium [cytosol] + H+ [periplasm] -> H+ [cytosol] + Cadmium [periplasm] | several | - | WP_014960648.1 | -
CD2tpp: Cadmium (+2) transport in via permease (no H+) | Cadmium [periplasm] -> Cadmium [cytosol] | several | - | - | -
COBALT2t3pp: Cobalt (Co+2) transport out via proton antiport (periplasm) | Co2+ [cytosol] + H+ [periplasm] -> H+ [cytosol] + Co2+ [periplasm] | several | - | WP_014960648.1 | -
COBALT2tpp: Cobalt transport in via permease (no H+) | Co2+ [periplasm] -> Co2+ [cytosol] | several | - | - | -
CU2abcpp: Copper (Cu+2) ABC transporter (periplasm) | ATP [cytosol] + Cu2+ [cytosol] + H2O [cytosol] -> ADP [cytosol] + H+ [cytosol] + Phosphate [cytosol] + Cu2+ [periplasm] | several | 3.6.3.4 | WP_041772043.1 | -
CU2tpp: Copper transport in via permease (no H+) | Cu2+ [periplasm] -> Cu2+ [cytosol] | several | - | - | -
ZN2t3pp: Zinc (Zn+2) transport out via proton antiport (periplasm) | Zinc [cytosol] + H+ [periplasm] -> H+ [cytosol] + Zinc [periplasm] | several | - | WP_014960648.1 | -
ZN2tpp: Zinc transport in via permease (no H+) | Zinc [periplasm] -> Zinc [cytosol] | several | - | - | -